Organism: Corynebacterium deserti GIMN1.010. Proteins placed by automatic annotation (unreviewed entries).

Sub-pathway: CO(2) and NH(3) from urea (urease route)
Step 1 of 1: urease (EC 3.5.1.5). Genes: ureB (CDES_00430, A0A0M3Q8U8), ureC (CDES_00435, A0A0M4CVC0)
  urea + 2 H2O + H(+) = hydrogencarbonate + 2 NH4(+) [RHEA:20557]

Pathway: urea degradation (nitrogen metabolism) in Corynebacterium deserti GIMN1.010.
